One subsystem of Pdigitatum (Penicillium-GEMs), a genome-scale metabolic model of Penicillium digitatum: 5 reactions and 3 genes.
The model file names no subsystems; reactions are grouped by the subsystem or pathway that their identifiers have in BiGG, VMH, KEGG or MetaCyc, so a group may be only a fragment of its pathway.

- NADPH + 3 H+ + 3 malonyl-CoA + acetyl-CoA => 3 CO2 + 4 CoA + NADP+ + 6-methylsalicylate + H2O in the CCO-CYTOSOL. no name ENZRXN-9221, encoded by 4263.
- 6-methylsalicylate + H+ => 3-methylphenol + CO2 in the CCO-CYTOSOL. no name ENZRXN-22745, encoded by 8360.
- oxygen + NADPH + H+ + 3-methylphenol => H2O + 3-hydroxybenzyl alcohol + NADP+ in the CCO-CYTOSOL. no name ENZRXN-22748, encoded by 4259.
- H+ + NADPH + 3-hydroxybenzyl alcohol + oxygen => H2O + gentisyl alcohol + NADP+ in the CCO-CYTOSOL. no name ENZRXN-22747, encoded by 4259.
- oxygen + H+ + NADPH + 3-methylphenol => NADP+ + toluquinol + H2O in the CCO-CYTOSOL. no name ENZRXN-22746, encoded by 4259.

Genes: 8360, 4259, 4263

Subsystem: patulin biosynthesis